Pathway: Mycolic acid biosynthesis - Mycobacterium adipatum
KEGG pathway madi00074
Organism: Mycobacterium adipatum (Prokaryotes > Bacteria > Actinomycetota > Mycobacterium)
Derived from the reference map by orthology, which does not show that the pathway is active here.
Only part of this genome's gene assignments is listed here.
Class: Metabolism > Lipid metabolism

Mycolic acid biosynthesis, meromycolic acid + alpha-carboxyacyl-CoA + trehalose => TMM => TDM/mAGP/GMM (module M00887, complete in this genome)
1. Very-long-chain acyl-CoA => Very-long-chain alpha-carboxyacyl-CoA. ATP + Very-long-chain acyl-CoA + HCO3- <=> ADP + Orthophosphate + Very-long-chain alpha-carboxyacyl-CoA (R13256, EC 6.4.1.-). Catalysed by acetyl-CoA/propionyl-CoA/long-chain acyl-CoA carboxylase, biotin carboxylase, biotin carboxyl carrier protein: A7U43_23255; propionyl-CoA/long-chain acyl-CoA carboxylase carboxyl transferase subunit: A7U43_23220; acyl-CoA carboxylase epsilon subunit: A7U43_23225.
2. New starting compound: Meromycolic acid => Meromycoloyl-[acp Pks13]. Reaction R13274.
3. Meromycoloyl-[acp Pks13] + Very-long-chain alpha-carboxyacyl-CoA + alpha,alpha-Trehalose => Trehalose mycolic-beta-ketoester. Meromycoloyl-[acp] + Very-long-chain alpha-carboxyacyl-CoA + alpha,alpha-Trehalose <=> Trehalose mycolic-beta-ketoester + CoA + CO2 + Acyl-carrier protein (R13275). Catalysed by polyketide synthase 13: A7U43_04805.
4. Trehalose mycolic-beta-ketoester => Trehalose monomycolate. Reaction R13276.
5. Trehalose monomycolate => Trehalose dimycolate. 2 Trehalose monomycolate <=> alpha,alpha-Trehalose + Trehalose dimycolate (R13277, EC 2.3.1.122). Catalysed by diacylglycerol O-acyltransferase / trehalose O-mycolyltransferase / mycolyltransferase Ag85: A7U43_04775, A7U43_04780, A7U43_15350, A7U43_15695, A7U43_19335, A7U43_22170.
6. From the product of step 4: Trehalose monomycolate => mAGP. Trehalose monomycolate + AGP <=> alpha,alpha-Trehalose + mAGP (R13278, EC 2.3.1.-). Catalysed by diacylglycerol O-acyltransferase / trehalose O-mycolyltransferase / mycolyltransferase Ag85: A7U43_04775, A7U43_04780, A7U43_15350, A7U43_15695, A7U43_19335, A7U43_22170.
7. From the product of step 4: Trehalose monomycolate + D-Glucose => Glucose monomycolate. Trehalose monomycolate + D-Glucose <=> alpha,alpha-Trehalose + Glucose monomycolate (R13280, EC 2.3.1.-). Catalysed by diacylglycerol O-acyltransferase / trehalose O-mycolyltransferase / mycolyltransferase Ag85: A7U43_04775, A7U43_04780, A7U43_15350, A7U43_15695, A7U43_19335, A7U43_22170.

Meromycolic acid biosynthesis, initiation and elongation FAS II (KasA) (module M00885, partly present)
1. Acetyl-CoA => Malonyl-CoA. ATP + Acetyl-CoA + HCO3- <=> ADP + Orthophosphate + Malonyl-CoA (R00742, EC 6.4.1.2). Catalysed by acetyl-CoA/propionyl-CoA/long-chain acyl-CoA carboxylase, biotin carboxylase, biotin carboxyl carrier protein: A7U43_23255; acetyl-CoA/propionyl-CoA carboxylase carboxyl transferase subunit: A7U43_13125.
2. Malonyl-CoA + Acyl-carrier protein => Malonyl-[acyl-carrier protein]. Malonyl-CoA + Acyl-carrier protein <=> CoA + Malonyl-[acyl-carrier protein] (R01626, EC 2.3.1.39). Catalysed by [acyl-carrier-protein] S-malonyltransferase: A7U43_13145, A7U43_25515.
3. Long-chain acyl-CoA + Malonyl-[acyl-carrier protein] => Long-chain 3-oxoacyl-[acyl-carrier protein]. Reaction R13257.
4. From the product of step 2: Long-chain acyl-[acyl-carrier protein] + Malonyl-[acyl-carrier protein] => Long-chain 3-oxoacyl-[acyl-carrier protein]. Long-chain acyl-[acyl-carrier protein] + Malonyl-[acyl-carrier protein] <=> Long-chain 3-oxoacyl-[acyl-carrier protein] + CO2 + Acyl-carrier protein (R13258, EC 2.3.1.293). Catalysed by meromycolic acid 3-oxoacyl-[acyl-carrier protein] synthase I: A7U43_13135.
5. Long-chain 3-oxoacyl-[acyl-carrier protein] => Long-chain (3R)-3-hydroxyacyl-[acyl-carrier protein]. Reaction R13259.
6. Long-chain (3R)-3-hydroxyacyl-[acyl-carrier protein] => Long-chain trans-2-enoyl-[acyl-carrier protein]. Long-chain (3R)-3-hydroxyacyl-[acyl-carrier protein] <=> Long-chain trans-2-enoyl-[acyl-carrier protein] + H2O (R13260, EC 4.2.1.-). Catalysed by meromycolic acid (3R)-3-hydroxyacyl-[acyl-carrier protein] dehydratase HadB: A7U43_25725.
7. Long-chain trans-2-enoyl-[acyl-carrier protein] => Long-chain acyl-[acyl-carrier protein]. Long-chain acyl-[acyl-carrier protein] + NAD+ <=> Long-chain trans-2-enoyl-[acyl-carrier protein] + NADH + H+ (R13261, EC 1.3.1.118). Catalysed by meromycolic acid enoyl-[acyl-carrier protein] reductase: A7U43_17325.
8. From the product of step 2: Very-long-chain acyl-[acyl-carrier protein] + Malonyl-[acyl-carrier protein] => Very-long-chain 3-oxoacyl-[acyl-carrier protein]. Very-long-chain acyl-[acyl-carrier protein] + Malonyl-[acyl-carrier protein] <=> Very-long-chain 3-oxoacyl-[acyl-carrier protein] + CO2 + Acyl-carrier protein (R13262, EC 2.3.1.293). Catalysed by meromycolic acid 3-oxoacyl-[acyl-carrier protein] synthase I: A7U43_13135.
9. Very-long-chain 3-oxoacyl-[acyl-carrier protein] => Very-long-chain (3R)-3-hydroxyacyl-[acyl-carrier protein]. Reaction R13263.
10. Very-long-chain (3R)-3-hydroxyacyl-[acyl-carrier protein] => Very-long-chain trans-2-enoyl-[acyl-carrier protein]. Very-long-chain (3R)-3-hydroxyacyl-[acyl-carrier protein] <=> Very-long-chain trans-2-enoyl-[acyl-carrier protein] + H2O (R13264, EC 4.2.1.-). Catalysed by meromycolic acid (3R)-3-hydroxyacyl-[acyl-carrier protein] dehydratase HadB: A7U43_25725.
11. Very-long-chain trans-2-enoyl-[acyl-carrier protein] => Very-long-chain acyl-[acyl-carrier protein]. Very-long-chain acyl-[acyl-carrier protein] + NAD+ <=> Very-long-chain trans-2-enoyl-[acyl-carrier protein] + NADH + H+ (R13265, EC 1.3.1.118). Catalysed by meromycolic acid enoyl-[acyl-carrier protein] reductase: A7U43_17325.
12. From the product of step 2: Ultra-long-chain mono-unsaturated acyl-[acyl-carrier protein] + Malonyl-[acyl-carrier protein] => Ultra-long-chain mono-unsaturated 3-oxo-fatty acyl-[acyl-carrier protein]. Ultra-long-chain mono-unsaturated acyl-[acyl-carrier protein] + Malonyl-[acyl-carrier protein] <=> Ultra-long-chain mono-unsaturated 3-oxo-fatty acyl-[acyl-carrier protein] + CO2 + Acyl-carrier protein (R13266, EC 2.3.1.293). Catalysed by meromycolic acid 3-oxoacyl-[acyl-carrier protein] synthase I: A7U43_13135.
13. Ultra-long-chain mono-unsaturated 3-oxo-fatty acyl-[acyl-carrier protein] => Ultra-long-chain mono-unsaturated (3R)-3-hydroxyacyl-[acyl-carrier protein]. Reaction R13267.
14. Ultra-long-chain mono-unsaturated (3R)-3-hydroxyacyl-[acyl-carrier protein] => Ultra-long-chain mono-unsaturated trans-2-enoyl-[acyl-carrier protein]. Ultra-long-chain mono-unsaturated (3R)-3-hydroxyacyl-[acyl-carrier protein] <=> Ultra-long-chain mono-unsaturated trans-2-enoyl-[acyl-carrier protein] + H2O (R13268, EC 4.2.1.-). Catalysed by meromycolic acid (3R)-3-hydroxyacyl-[acyl-carrier protein] dehydratase HadB: A7U43_25725.
15. Ultra-long-chain mono-unsaturated trans-2-enoyl-[acyl-carrier protein] => Ultra-long-chain mono-unsaturated acyl-[acyl-carrier protein]. Ultra-long-chain mono-unsaturated acyl-[acyl-carrier protein] + NAD+ <=> Ultra-long-chain mono-unsaturated trans-2-enoyl-[acyl-carrier protein] + NADH + H+ (R13269, EC 1.3.1.118). Catalysed by meromycolic acid enoyl-[acyl-carrier protein] reductase: A7U43_17325.

Further reactions
  Ultra-long-chain di-unsaturated acyl-[acyl-carrier protein] + Malonyl-[acyl-carrier protein] => Ultra-long-chain di-unsaturated 3-oxo-fatty acyl-[acyl-carrier protein]. Ultra-long-chain di-unsaturated acyl-[acyl-carrier protein] + Malonyl-[acyl-carrier protein] <=> Ultra-long-chain di-unsaturated 3-oxo-fatty acyl-[acyl-carrier protein] + CO2 + Acyl-carrier protein (R13270, EC 2.3.1.294). Catalysed by meromycolic acid 3-oxoacyl-[acyl-carrier protein] synthase II: A7U43_13130.
  Ultra-long-chain di-unsaturated (3R)-3-hydroxyacyl-[acyl-carrier protein] => Ultra-long-chain di-unsaturated trans-2-enoyl-[acyl-carrier protein]. Ultra-long-chain di-unsaturated (3R)-3-hydroxyacyl-[acyl-carrier protein] <=> Ultra-long-chain di-unsaturated trans-2-enoyl-[acyl-carrier protein] + H2O (R13272, EC 4.2.1.-). Catalysed by meromycolic acid (3R)-3-hydroxyacyl-[acyl-carrier protein] dehydratase HadB: A7U43_25725.
  Ultra-long-chain di-unsaturated trans-2-enoyl-[acyl-carrier protein] => Ultra-long-chain di-unsaturated acyl-[acyl-carrier protein]. Ultra-long-chain di-unsaturated acyl-[acyl-carrier protein] + NAD+ <=> Ultra-long-chain di-unsaturated trans-2-enoyl-[acyl-carrier protein] + NADH + H+ (R13273, EC 1.3.1.118). Catalysed by meromycolic acid enoyl-[acyl-carrier protein] reductase: A7U43_17325.
  Apo-[acyl-carrier protein] => Acyl-carrier protein. CoA + Apo-[acyl-carrier protein] <=> Adenosine 3',5'-bisphosphate + Acyl-carrier protein (R01625, EC 2.7.8.7). Catalysed by holo-[acyl-carrier protein] synthase: A7U43_11595; enterobactin synthetase component D / holo-[acyl-carrier protein] synthase: A7U43_19255.

Other genes on the map
  A7U43_00495: acyl-ACP desaturase [K03921; EC 1.14.19.2, 1.14.19.11, 1.14.19.26]
  A7U43_07335: acyl-ACP desaturase [K03921; EC 1.14.19.2, 1.14.19.11, 1.14.19.26]
  A7U43_07740: acyl-ACP desaturase [K03921; EC 1.14.19.2, 1.14.19.11, 1.14.19.26]
  A7U43_09260: acyl-ACP desaturase [K03922; EC 1.14.19.2, 1.14.19.-]

Modules complete in this genome
  Mycolic acid biosynthesis, meromycolic acid + alpha-carboxyacyl-CoA + trehalose => TMM => TDM/mAGP/GMM (M00887)
